Pathway: Glycolysis / Gluconeogenesis - Corynebacterium stationis
KEGG pathway csta00010
Organism: Corynebacterium stationis (Prokaryotes > Bacteria > Actinomycetota > Corynebacterium)
Derived from the reference map by orthology, which does not show that the pathway is active here.
Class: Metabolism > Carbohydrate metabolism

Glycolysis is the process of converting glucose into pyruvate and generating small amounts of ATP (energy) and NADH (reducing power). It is a central pathway that produces important precursor metabolites: six-carbon compounds of glucose-6P and fructose-6P and three-carbon compounds of glycerone-P, glyceraldehyde-3P, glycerate-3P, phosphoenolpyruvate, and pyruvate. Acetyl-CoA, another important precursor metabolite, is produced by oxidative decarboxylation of pyruvate. When the enzyme genes of this pathway are examined in completely sequenced genomes, the reaction steps of three-carbon compounds from glycerone-P to pyruvate form a conserved core module, which is found in almost all organisms and which sometimes contains operon structures in bacterial genomes. Gluconeogenesis is a synthesis pathway of glucose from noncarbohydrate precursors. It is essentially a reversal of glycolysis with minor variations of alternative paths.

## Glycolysis (Embden-Meyerhof pathway), glucose => pyruvate (module M00001, complete in this genome)
1. alpha-D-Glucose => alpha-D-Glucose 6-phosphate. ATP + alpha-D-Glucose <=> ADP + alpha-D-Glucose 6-phosphate (R01786, EC 2.7.1.2). Catalysed by glucokinase: CSTAT_10430, CSTAT_04715. Alternatively: Polyphosphate + alpha-D-Glucose <=> Polyphosphate + alpha-D-Glucose 6-phosphate (R02189, EC 2.7.1.63). Catalysed by polyphosphate glucokinase: CSTAT_05900.
2. alpha-D-Glucose 6-phosphate <=> D-Fructose 6-phosphate (R13199, EC 5.3.1.9). Catalysed by glucose-6-phosphate isomerase: CSTAT_09365.
3. D-Fructose 6-phosphate => D-Fructose 1,6-bisphosphate. ATP + D-Fructose 6-phosphate <=> ADP + D-Fructose 1,6-bisphosphate (R00756, EC 2.7.1.11). Catalysed by ATP-dependent phosphofructokinase / diphosphate-dependent phosphofructokinase: CSTAT_07730.
4. D-Fructose 1,6-bisphosphate <=> Glycerone phosphate + D-Glyceraldehyde 3-phosphate (R01068, EC 4.1.2.13). Catalysed by fructose-bisphosphate aldolase, class II: CSTAT_11720.
5. Glycerone phosphate <=> D-Glyceraldehyde 3-phosphate. D-Glyceraldehyde 3-phosphate <=> Glycerone phosphate (R01015, EC 5.3.1.1). Catalysed by triosephosphate isomerase (TIM): CSTAT_06800.
6. D-Glyceraldehyde 3-phosphate <=> 3-Phospho-D-glyceroyl phosphate. D-Glyceraldehyde 3-phosphate + Orthophosphate + NAD+ <=> 3-Phospho-D-glyceroyl phosphate + NADH + H+ (R01061, EC 1.2.1.12). Catalysed by glyceraldehyde 3-phosphate dehydrogenase (phosphorylating): CSTAT_09030, CSTAT_06810.
7. 3-Phospho-D-glyceroyl phosphate <=> 3-Phospho-D-glycerate. ATP + 3-Phospho-D-glycerate <=> ADP + 3-Phospho-D-glyceroyl phosphate (R01512, EC 2.7.2.3). Catalysed by phosphoglycerate kinase: pgk (CSTAT_06805).
8. 3-Phospho-D-glycerate <=> 2-Phospho-D-glycerate. 2-Phospho-D-glycerate <=> 3-Phospho-D-glycerate (R01518, EC 5.4.2.11). Catalysed by 2,3-bisphosphoglycerate-dependent phosphoglycerate mutase: gpmA (CSTAT_01920).
9. 2-Phospho-D-glycerate <=> Phosphoenolpyruvate. 2-Phospho-D-glycerate <=> Phosphoenolpyruvate + H2O (R00658, EC 4.2.1.11). Catalysed by enolase 1/2/3: eno (CSTAT_08930).
10. Phosphoenolpyruvate => Pyruvate. ATP + Pyruvate <=> ADP + Phosphoenolpyruvate (R00200, EC 2.7.1.40). Catalysed by pyruvate kinase: CSTAT_05095.

## Gluconeogenesis, oxaloacetate => fructose-6P (module M00003, complete in this genome)
1. Oxaloacetate => Phosphoenolpyruvate. GTP + Oxaloacetate <=> GDP + Phosphoenolpyruvate + CO2 (R00431, EC 4.1.1.32). Catalysed by phosphoenolpyruvate carboxykinase (GTP): CSTAT_12025. Alternatively: ITP + Oxaloacetate <=> IDP + Phosphoenolpyruvate + CO2 (R00726, EC 4.1.1.32). Catalysed by phosphoenolpyruvate carboxykinase (GTP): CSTAT_12025.
2. Phosphoenolpyruvate <=> 2-Phospho-D-glycerate. Reaction R00658 (eno), as in step 9 of module M00001.
3. 2-Phospho-D-glycerate <=> 3-Phospho-D-glycerate. Reaction R01518 (gpmA), as in step 8 of module M00001.
4. 3-Phospho-D-glycerate <=> 3-Phospho-D-glyceroyl phosphate. Reaction R01512 (pgk), as in step 7 of module M00001.
5. 3-Phospho-D-glyceroyl phosphate <=> D-Glyceraldehyde 3-phosphate. Reaction R01061 (CSTAT_09030, CSTAT_06810), as in step 6 of module M00001.
6. D-Glyceraldehyde 3-phosphate <=> Glycerone phosphate. Reaction R01015 (CSTAT_06800), as in step 5 of module M00001.
7. Glycerone phosphate + D-Glyceraldehyde 3-phosphate <=> D-Fructose 1,6-bisphosphate. Reaction R01068 (CSTAT_11720), as in step 4 of module M00001.
8. D-Fructose 1,6-bisphosphate => D-Fructose 6-phosphate. D-Fructose 1,6-bisphosphate + H2O <=> D-Fructose 6-phosphate + Orthophosphate (R00762, EC 3.1.3.11). Catalysed by fructose-1,6-bisphosphatase II: glpX (CSTAT_08800).

## Pyruvate oxidation, pyruvate => acetyl-CoA (module M00307, complete in this genome)
1. Pyruvate + Thiamin diphosphate => 2-(alpha-Hydroxyethyl)thiamine diphosphate. Pyruvate + Thiamin diphosphate <=> 2-(alpha-Hydroxyethyl)thiamine diphosphate + CO2 (R00014, EC 1.2.4.1). Catalysed by pyruvate dehydrogenase E1 component: CSTAT_04420.
2. 2-(alpha-Hydroxyethyl)thiamine diphosphate + Enzyme N6-(lipoyl)lysine <=> [Dihydrolipoyllysine-residue acetyltransferase] S-acetyldihydrolipoyllysine + Thiamin diphosphate (R03270, EC 1.2.4.1). Catalysed by pyruvate dehydrogenase E1 component: CSTAT_04420.
3. [Dihydrolipoyllysine-residue acetyltransferase] S-acetyldihydrolipoyllysine <=> Acetyl-CoA + Enzyme N6-(dihydrolipoyl)lysine. Acetyl-CoA + Enzyme N6-(dihydrolipoyl)lysine <=> CoA + [Dihydrolipoyllysine-residue acetyltransferase] S-acetyldihydrolipoyllysine (R02569, EC 2.3.1.12). Catalysed by pyruvate dehydrogenase E2 component (dihydrolipoyllysine-residue acetyltransferase): CSTAT_04630.
Alternative to steps 1-3: Pyruvate => Acetyl-CoA. Pyruvate + CoA + NAD+ <=> Acetyl-CoA + CO2 + NADH + H+ (R00209, EC 1.2.1.104). Catalysed by pyruvate dehydrogenase E1 component: CSTAT_04420; dihydrolipoyl dehydrogenase: CSTAT_01800; pyruvate dehydrogenase E2 component (dihydrolipoyllysine-residue acetyltransferase): CSTAT_04630.
4. Enzyme N6-(dihydrolipoyl)lysine <=> Enzyme N6-(lipoyl)lysine. Enzyme N6-(dihydrolipoyl)lysine + NAD+ <=> Enzyme N6-(lipoyl)lysine + NADH + H+ (R07618, EC 1.8.1.4). Catalysed by dihydrolipoyl dehydrogenase: CSTAT_01800.

## Further reactions
beta-D-Glucose => beta-D-Glucose 6-phosphate. ATP + beta-D-Glucose <=> ADP + beta-D-Glucose 6-phosphate (R01600, EC 2.7.1.2). Catalysed by glucokinase: CSTAT_10430, CSTAT_04715.
beta-D-Glucose => beta-D-Glucose 6-phosphate. Polyphosphate + beta-D-Glucose <=> Polyphosphate + beta-D-Glucose 6-phosphate (R02187, EC 2.7.1.63). Catalysed by polyphosphate glucokinase: CSTAT_05900.
alpha-D-Glucose 6-phosphate <=> beta-D-Glucose 6-phosphate (R02739, EC 5.3.1.9). Catalysed by glucose-6-phosphate isomerase: CSTAT_09365.
alpha-D-Glucose 6-phosphate <=> beta-D-Fructose 6-phosphate (R02740, EC 5.3.1.9). Catalysed by glucose-6-phosphate isomerase: CSTAT_09365.
D-Fructose 6-phosphate <=> D-Fructose 1,6-bisphosphate. Diphosphate + D-Fructose 6-phosphate <=> Orthophosphate + D-Fructose 1,6-bisphosphate (R00764, EC 2.7.1.90). Catalysed by ATP-dependent phosphofructokinase / diphosphate-dependent phosphofructokinase: CSTAT_07730.
Acetaldehyde <=> Acetate. Acetaldehyde + NAD+ + H2O <=> Acetate + NADH + H+ (R00710, EC 1.2.1.3). Catalysed by aldehyde dehydrogenase (NAD+): CSTAT_02745.
Acetaldehyde <=> Acetate. Acetaldehyde + NADP+ + H2O <=> Acetate + NADPH + H+ (R00711, EC 1.2.1.-). Catalysed by aldehyde dehydrogenase: CSTAT_11815.
(S)-Lactate <=> Pyruvate. (S)-Lactate + NAD+ <=> Pyruvate + NADH + H+ (R00703, EC 1.1.1.27). Catalysed by L-lactate dehydrogenase: ldh (CSTAT_12330).
Ethanol <=> Acetaldehyde. Ethanol + NAD+ <=> Acetaldehyde + NADH + H+ (R00754, EC 1.1.1.1). Catalysed by alcohol dehydrogenase, propanol-preferring: CSTAT_12995.
D-Glucose 1-phosphate <=> alpha-D-Glucose 6-phosphate (R00959, EC 5.4.2.2). Catalysed by phosphoglucomutase: CSTAT_10895.

## Modules complete in this genome
Glycolysis, core module involving three-carbon compounds (M00002)
Gluconeogenesis, oxaloacetate => fructose-6P (M00003)
Glycolysis (Embden-Meyerhof pathway), glucose => pyruvate (M00001)
Pyruvate oxidation, pyruvate => acetyl-CoA (M00307)
